One subsystem of EMBL GEMs Nitratireductor indicus C115, a genome-scale metabolic model of Nitratireductor indicus C115: 4 reactions and 4 genes.
The model file names no subsystems; reactions are grouped by the subsystem or pathway that their identifiers have in BiGG, VMH, KEGG or MetaCyc, so a group may be only a fragment of its pathway.

1. Nicotinate-mononucleotide adenylyltransferase, EC 6.3.5.1
   ATP + Deamino-NAD+ + L-Glutamine + H2O => AMP + L-Glutamate + H+ + NAD+ + Diphosphate  (cytosol)
   Genes: WP_009755925.1 or WP_009756528.1

2. Purine nucleoside phosphorylase, EC 2.4.2.1
   Phosphate + N Ribosylnicotinamide C11H15N2O5 <=> H+ + Nicotinamide + Alpha-D-Ribose 1-phosphate  (cytosol)
   Genes: WP_009449214.1 or WP_009451425.1

3. Nucleotide phosphatase, EC 2.4.2.1
   H+ + Nicotinate + Alpha-D-Ribose 1-phosphate => Phosphate + Nicotinate D-ribonucleoside  (cytosol)
   Genes: WP_009451425.1

4. Nicotinate D-ribonucleotide synthase (ATP), EC 2.7.1.173
   ATP + Nicotinate D-ribonucleoside => ADP + H+ + Nicotinate D-ribonucleotide  (cytosol)

Genes: WP_009755925.1, WP_009756528.1, WP_009451425.1, WP_009449214.1

Subsystem: NAD Metabolism